# Solute transport > carrier-mediated transport > CDF superfamily > CDF family > metal cation transporter

Organism: Ceratophyllum demersum
Source: MapMan bin assignment (PLAZA 5.0)

Genes assigned to this bin (2):
- CDE07G1729
- CDE04G0266

Identifier: 24.2.9.2.4
Parent bin: Solute transport > carrier-mediated transport > CDF superfamily > CDF family
